Organism: Prevotella pectinovora. Proteins placed by automatic annotation (unreviewed entries).

Sub-pathway: 2-amino-4-hydroxy-6-hydroxymethyl-7,8-dihydropteridine diphosphate from 7,8-dihydroneopterin triphosphate
Step 3 of 4: dihydroneopterin aldolase (EC 4.1.2.25). Genes: ST44_04440 (A0A0D0HE04)
  7,8-dihydroneopterin = 6-hydroxymethyl-7,8-dihydropterin + glycolaldehyde [RHEA:10540]

Sub-pathway: 5,6,7,8-tetrahydrofolate from 7,8-dihydrofolate
Step 1 of 1: dihydrofolate reductase (EC 1.5.1.3). Genes: ST44_10950 (A0A0D0IXN2)
  (6S)-5,6,7,8-tetrahydrofolate + NADP(+) = 7,8-dihydrofolate + NADPH + H(+) [RHEA:15009]

Not placed at a step:
Other members. Genes: ST44_11815 (A0A0D0I335)

Pathway: tetrahydrofolate biosynthesis (cofactor biosynthesis) in Prevotella pectinovora.
